Organism: Arabidopsis lyrata
Source: PlantRegMap
Method: promoter motif matches that lie in conserved elements or pass the FunTFBS conservation filter

Targets with a functional binding site (FunTFBS) (335):
319606, 890214, 908220, 473274, 315984, 478176, 952635, 339588, 941442, 916639, 343234, 473744, 490476, 496533, 351372, 496200, 932001, 486889, 931999, 470332, 894405, 942976, 473256, 483858, 927851,
919223, 944003, 474819, 342616, 948327, 943031, 921424, 480637, 471329, 939814, 485364, 920104, 922420, 476812, 917652, 902501, 893998, 316805, 481647, 496255, 492228, 497166, 929488, 480768, 331131,
934330, 490270, 332761, 484647, 489021, 930994, 495046, 932929, 475783, 312744, 937677, 480507, 488877, 936256, 922711, 905913, 941065, 901830, 480227, 900835, 946645, 934718, 333664, 897900, 489019,
470656, 486617, 492734, 943408, 474384, 316612, 484214, 945678, 485607, 941393, 487349, 945375, 940425, 471353, 892707, 943760, 906790, 927583, 313612, 334537, 471087, 907771, 478044, 476039, 950270,
926482, 943758, 493170, 351109, 942357, 906196, 470845, 471574, 487162, 483853, 916806, 931346, 480993, 934247, 479641, 912287, 477335, 490803, 944190, 909279, 313049, 343509, 934248, 332390, 487536,
927721, 475110, 927086, 938731, 901770, 480636, 493879, 933089, 489810, 930710, 473514, 474447, 316979, 484745, 942397, 952058, 899380, 470848, 927337, 326738, 945268, 476156, 346572, 474776, 470539,
938177, 487679, 475654, 477514, 941565, 350922, 937876, 931262, 926590, 926998, 936864, 494813, 487306, 928663, 478626, 358290, 351269, 492124, 470597, 917651, 316118, 326334, 950891, 490561, 932182,
939472, 492423, 941879, 938606, 938241, 482876, 491028, 488404, 489298, 908159, 942358, 483772, 472396, 483602, 355779, 488886, 482183, 481885, 949376, 931392, 483318, 471352, 933782, 486090, 947060,
927433, 903004, 477180, 889153, 936255, 474563, 912705, 919306, 488760, 485378, 323927, 939468, 319534, 933625, 943448, 496535, 950324, 477569, 325438, 928861, 943869, 488753, 890140, 353102, 495958,
492320, 482844, 927007, 496882, 486561, 334708, 932616, 948071, 927083, 483746, 313108, 496742, 921939, 312620, 319024, 497080, 329621, 899747, 492979, 936415, 939759, 482142, 489466, 480422, 491646,
318925, 896256, 486615, 486784, 927234, 939031, 339148, 943361, 927517, 491027, 891588, 474690, 322277, 470149, 481036, 482270, 940009, 495081, 481007, 487414, 930960, 483690, 495621, 951491, 893801,
496130, 474703, 330893, 925827, 335411, 915237, 317013, 495082, 919890, 941399, 316941, 484066, 485794, 944002, 481378, 317312, 320539, 476994, 916200, 320242, 481432, 930741, 914558, 921635, 943307,
920671, 924514, 314229, 475318, 935522, 489512, 922906, 352483, 355525, 927852, 491310, 922978, 352245, 917563, 340386, 474897, 936837, 945578, 495966, 488052, 940271, 486783, 935540, 480606, 949638,
470596, 928823, 346362, 472398, 316796, 491342, 891273, 929511, 482921, 912232

Targets with a motif in a conserved element (1156):
311286, 311431, 311525, 311844, 311964, 312030, 312408, 312429, 312568, 312791, 312970, 313028, 313543, 313572, 314093, 314547, 314800, 314862, 315023, 315035, 315042, 316221, 316241, 316265, 316266,
316721, 316768, 316857, 316871, 316927, 317389, 317559, 317764, 317768, 317774, 317804, 317971, 317994, 318745, 319057, 319438, 319460, 319461, 319751, 320067, 320078, 320079, 320281, 320982, 321364,
321394, 321431, 321492, 321495, 321547, 322384, 322443, 322448, 322643, 322696, 323132, 323231, 323502, 323586, 323679, 323930, 324018, 324038, 324042, 324619, 324620, 324943, 325028, 325029, 325325,
325400, 326110, 326186, 326224, 326244, 326991, 327335, 327819, 328588, 328905, 328915, 329043, 329065, 329112, 329472, 329509, 329817, 329840, 330015, 330667, 331045, 331395, 331733, 331786, 332111,
332244, 332278, 332329, 332511, 332565, 333224, 333465, 334813, 334826, 335126, 335306, 335514, 336321, 336994, 338529, 339216, 339423, 339448, 339769, 339887, 340760, 340841, 341028, 341204, 341449,
342565, 343571, 343891, 346389, 346618, 347221, 347509, 349318, 349529, 349596, 349833, 350119, 350245, 350872, 352044, 352054, 352144, 353398, 353479, 353618, 353623, 353720, 354244, 354635, 355133,
355547, 355755, 356357, 356484, 356828, 357447, 357492, 358240, 358942, 359035, 359111, 470051, 470081, 470083, 470088, 470233, 470234, 470295, 470308, 470436, 470470, 470669, 470691, 470695, 470724,
470889, 470899, 470900, 471136, 471237, 471258, 471331, 471351, 471354, 471399, 471447, 471564, 471668, 471685, 471861, 471958, 471960, 472070, 472216, 472263, 472387, 472410, 472481, 472531, 472678,
472693, 472731, 473019, 473075, 473107, 473232, 473339, 473452, 473453, 473473, 473506, 473703, 473830, 473886, 474136, 474138, 474279, 474340, 474355, 474375, 474397, 474413, 474510, 474555, 474651,
474658, 474687, 474778, 474944, 474974, 475014, 475057, 475074, 475101, 475142, 475145, 475147, 475153, 475269, 475376, 475431, 475777, 475905, 475966, 476134, 476140, 476148, 476192, 476239, 476243,
476244, 476296, 476300, 476333, 476340, 476532, 476544, 476570, 476571, 476589, 476613, 476776, 476796, 476797, 476817, 476881, 476912, 477028, 477185, 477193, 477201, 477251, 477291, 477320, 477332,
477338, 477366, 477469, 477495, 477510, 477520, 477563, 477590, 477605, 477606, 477694, 477718, 477746, 477812, 477867, 477894, 477918, 477932, 477974, 478009, 478019, 478024, 478033, 478046, 478051,
478079, 478080, 478188, 478282, 478288, 478294, 478401, 478443, 478455, 478641, 478716, 478773, 478958, 478996, 479057, 479156, 479167, 479309, 479356, 479404, 479436, 479452, 479490, 479491, 479518,
479611, 479639, 479647, 479745, 479836, 479857, 479910, 479911, 480184, 480346, 480488, 480553, 480560, 480760, 480941, 481003, 481046, 481154, 481178, 481536, 481677, 481687, 481927, 482044, 482064,
482095, 482182, 482215, 482241, 482339, 482441, 482460, 482461, 482469, 482470, 482542, 482563, 482689, 482707, 482716, 482724, 482892, 482928, 482933, 483031, 483038, 483133, 483192, 483312, 483412,
483415, 483427, 483444, 483451, 483491, 483504, 483517, 483518, 483577, 483603, 483627, 483735, 483761, 483774, 483824, 483894, 484005, 484042, 484163, 484168, 484188, 484191, 484224, 484261, 484333,
484370, 484402, 484422, 484446, 484701, 484760, 484858, 484968, 485156, 485214, 485240, 485242, 485327, 485386, 485388, 485410, 485748, 485760, 485874, 485877, 485977, 485985, 486057, 486116, 486119,
486123, 486205, 486206, 486261, 486311, 486312, 486318, 486323, 486407, 486562, 486566, 486567, 486577, 486578, 486650, 486792, 486867, 486924, 486992, 486999, 487009, 487058, 487065, 487101, 487264,
487332, 487361, 487367, 487368, 487374, 487469, 487477, 487528, 487629, 487692, 487695, 487696, 487754, 487800, 487868, 487900, 487907, 488152, 488160, 488236, 488330, 488484, 488485, 488495, 488501,
488533, 488543, 488788, 488800, 488851, 488869, 488878, 488888, 488891, 488893, 488897, 489009, 489043, 489072, 489087, 489144, 489205, 489258, 489277, 489351, 489361, 489362, 489420, 489571, 489574,
489606, 489648, 489651, 489653, 489752, 489753, 489817, 489848, 489910, 489952, 490158, 490265, 490276, 490316, 490412, 490436, 490474, 490564, 490680, 490712, 490732, 490755, 490757, 490770, 490823,
490856, 490867, 490979, 491075, 491080, 491122, 491173, 491224, 491240, 491252, 491288, 491303, 491329, 491422, 491584, 491628, 491683, 491722, 491776, 491780, 491808, 491809, 491815, 491816, 491902,
491981, 492045, 492106, 492125, 492126, 492200, 492258, 492272, 492273, 492304, 492350, 492459, 492486, 492487, 492614, 492752, 492783, 492810, 492911, 492918, 492955, 493113, 493141, 493247, 493326,
493377, 493386, 493467, 493487, 493541, 493576, 493585, 493618, 493935, 494100, 494201, 494484, 494541, 494602, 494659, 494684, 494744, 494802, 494824, 494828, 494938, 494942, 494946, 495042, 495156,
495170, 495179, 495185, 495214, 495215, 495320, 495389, 495420, 495487, 495568, 495630, 495645, 495700, 495723, 495743, 495801, 495811, 495917, 495973, 496014, 496030, 496108, 496297, 496427, 496551,
496649, 496670, 496747, 496783, 496845, 497139, 497165, 497178, 497238, 497258, 497343, 497391, 887464, 887599, 887794, 887824, 888858, 889727, 889984, 890595, 890638, 890688, 890769, 890983, 891161,
891186, 891234, 892173, 892272, 892520, 892739, 893003, 893389, 893654, 894136, 894853, 895182, 895385, 895553, 895629, 896342, 896343, 896469, 896474, 896656, 897155, 897208, 897247, 897475, 897698,
897836, 897839, 897870, 897920, 898761, 899207, 899237, 899731, 899811, 900483, 900511, 901326, 901385, 901436, 901488, 901971, 902003, 902143, 902514, 902531, 902576, 902855, 903545, 903949, 904129,
904771, 905653, 906210, 906541, 906639, 906699, 906834, 907619, 907912, 908032, 908458, 908693, 908864, 909169, 909633, 909736, 909785, 910096, 910333, 910338, 910368, 910369, 910550, 910790, 911029,
911053, 911627, 912222, 912549, 912582, 912607, 912699, 912952, 913045, 913068, 913449, 913585, 913657, 914626, 915392, 915783, 915974, 915977, 916799, 917793, 917815, 917892, 918021, 918289, 918538,
918726, 919108, 919164, 919170, 919175, 919181, 919226, 919333, 919368, 919570, 919585, 919625, 920022, 920142, 920143, 920318, 920387, 920474, 920489, 920522, 920561, 920567, 920571, 920584, 920616,
920672, 920678, 920744, 920844, 920964, 921022, 921070, 921072, 921153, 921163, 921531, 921634, 921800, 921869, 921873, 922080, 922127, 922256, 922436, 922541, 922559, 922568, 922589, 922937, 922941,
922996, 923338, 923392, 923394, 923597, 923615, 923636, 923651, 923739, 923882, 923925, 923954, 924071, 924111, 924117, 924165, 924484, 924667, 924869, 924988, 925035, 925053, 925080, 925100, 925202,
925203, 925214, 925518, 925912, 926059, 926061, 926497, 926527, 926536, 926567, 926721, 926783, 926945, 926953, 926972, 927059, 927239, 927333, 927476, 927505, 927508, 927565, 927596, 927597, 927706,
927816, 927902, 928106, 928208, 928241, 928372, 928405, 928411, 928461, 928508, 928719, 928792, 928793, 928923, 928962, 928964, 929176, 929203, 929222, 929307, 929358, 929378, 929394, 929397, 929419,
929509, 929544, 929617, 929618, 929690, 929776, 929807, 929810, 929841, 930123, 930157, 930189, 930298, 930537, 930539, 930770, 930902, 930907, 930917, 930930, 930934, 931036, 931131, 931271, 931277,
931308, 931326, 931330, 931405, 931493, 931532, 931769, 931920, 931993, 932005, 932008, 932028, 932036, 932059, 932172, 932181, 932189, 932206, 932325, 932470, 932499, 932683, 932725, 932821, 932962,
932978, 933024, 933062, 933390, 933558, 933740, 933745, 933819, 933942, 933983, 933986, 934136, 934274, 934382, 934426, 934441, 934641, 934685, 934717, 934754, 934787, 934902, 934984, 934985, 935085,
935099, 935114, 935233, 935260, 935265, 935359, 935374, 935562, 935630, 935792, 935860, 936365, 936487, 936652, 936746, 936858, 937138, 937278, 937638, 937642, 937828, 937893, 937908, 937985, 937995,
938064, 938084, 938089, 938102, 938194, 938223, 938226, 938234, 938261, 938312, 938330, 938592, 938734, 938877, 939075, 939179, 939208, 939386, 939416, 939440, 939441, 939454, 939455, 939482, 939607,
939699, 939745, 939904, 939966, 939971, 939973, 939998, 940069, 940070, 940072, 940325, 940494, 940511, 940535, 940561, 940598, 940606, 940645, 940652, 940670, 940683, 940793, 940794, 940821, 940836,
940873, 940877, 940882, 940949, 941038, 941174, 941187, 941278, 941293, 941395, 941405, 941455, 941476, 941545, 941582, 941712, 941736, 941921, 941995, 942023, 942024, 942118, 942140, 942506, 942853,
942896, 942977, 943062, 943112, 943350, 943396, 943606, 943750, 943763, 943791, 943904, 943987, 943995, 944034, 944131, 944202, 944205, 944293, 944298, 944342, 944404, 944415, 944429, 944474, 944516,
944520, 944709, 944722, 944731, 944745, 944813, 945018, 945111, 945158, 945162, 945184, 945285, 945396, 945424, 945441, 945626, 946012, 946315, 946347, 946348, 946418, 946602, 946608, 946668, 946694,
946724, 946845, 946991, 947166, 947402, 947483, 947487, 947962, 948218, 948401, 948648, 948717, 949039, 949040, 949044, 949048, 949051, 949118, 949163, 949390, 949741, 949772, 949847, 949862, 949887,
949937, 949952, 950087, 950107, 950332, 950365, 950366, 950526, 950837, 950859, 950897, 950983, 951209, 951254, 951257, 951297, 951309, 951310, 951336, 951366, 951452, 951466, 951500, 951503, 951505,
951584, 951862, 951932, 951997, 952180, 952276

Regulon: 486209 targets
